LPS lipid A biosynthesis in Arsenicicoccus cauae

Class: Bacterial outer membrane biogenesis. Proteins placed by automatic annotation (unreviewed entries).

Member: UDP-N-acetylglucosamine diphosphorylase (EC 2.7.7.23); glucosamine-1-phosphate N-acetyltransferase (EC 2.3.1.157). Genes: glmU (GGG17_08545, A0A6I3IEC4)
  N-acetyl-alpha-D-glucosamine 1-phosphate + UTP + H(+) = UDP-N-acetyl-alpha-D-glucosamine + diphosphate [RHEA:13509]
  alpha-D-glucosamine 1-phosphate + acetyl-CoA = N-acetyl-alpha-D-glucosamine 1-phosphate + CoA + H(+) [RHEA:13725]
